# Metabolism of xenobiotics by cytochrome P450 - Homalodisca vitripennis (glassy-winged sharpshooter)
KEGG pathway hvi00980
Organism: Homalodisca vitripennis (glassy-winged sharpshooter) (Eukaryotes > Animals > Insects > other Insecta)
Projected from a reference pathway through KEGG orthologs, so not all of it need apply to this organism.
Class: Metabolism > Xenobiotics biodegradation and metabolism

Reactions:
  (1R,2S)-Naphthalene 1,2-oxide => (1R)-Hydroxy-(2R)-glutathionyl-1,2-dihydronaphthalene. (1R,2S)-Naphthalene 1,2-oxide + Glutathione <=> (1R)-Hydroxy-(2R)-glutathionyl-1,2-dihydronaphthalene (R07002, EC 2.5.1.18). Catalysed by glutathione S-transferase: Mgstl (124353840), 124355869, 124356706, 124357962, 124358654, 124361800, 124361941, 124361943, 124361944, 124361945, 124363353, 124366181, 124367172, 124367503, 124367723, 124367830, 124367831, 124367832, 124367833, 124367834, 124368352, 124369242, 124370452, 124371224, 124371540, 124373887; prostaglandin-H2 D-isomerase / glutathione transferase: 124355503, 124359197, 124359713, 124359714, 124366172, 124366173, 124366369, 124366374, 124366381, 124366382, 124366747, 124366896, 124367539, 124367541, 124367542, 124367544, 124372366, 124373429, 124373430, 124374570.
  1,2-Dihydronaphthalene-1,2-diol => Naphthalene-1,2-diol. 1,2-Dihydronaphthalene-1,2-diol + NADP+ <=> Naphthalene-1,2-diol + NADPH + H+ (R07015, EC 1.3.1.20). Catalysed by dihydrodiol dehydrogenase / D-xylose 1-dehydrogenase (NADP): 124355024.
  (1S,2R)-Naphthalene 1,2-oxide => (1R)-Glutathionyl-(2R)-hydroxy-1,2-dihydronaphthalene. (1S,2R)-Naphthalene 1,2-oxide + Glutathione <=> (1R)-Glutathionyl-(2R)-hydroxy-1,2-dihydronaphthalene (R07003, EC 2.5.1.18). Catalysed by glutathione S-transferase: Mgstl, 124355869, 124356706, 124357962, 124358654, 124361800, 124361941, 124361943, 124361944, 124361945, 124363353, 124366181, 124367172, 124367503, 124367723, 124367830, 124367831, 124367832, 124367833, 124367834, 124368352, 124369242, 124370452, 124371224, 124371540, 124373887; prostaglandin-H2 D-isomerase / glutathione transferase: 124355503, 124359197, 124359713, 124359714, 124366172, 124366173, 124366369, 124366374, 124366381, 124366382, 124366747, 124366896, 124367539, 124367541, 124367542, 124367544, 124372366, 124373429, 124373430, 124374570.
  (1S,2R)-Naphthalene 1,2-oxide => (1S)-Hydroxy-(2S)-glutathionyl-1,2-dihydronaphthalene. (1S,2R)-Naphthalene 1,2-oxide + Glutathione <=> (1S)-Hydroxy-(2S)-glutathionyl-1,2-dihydronaphthalene (R07004, EC 2.5.1.18). Catalysed by glutathione S-transferase: Mgstl, 124355869, 124356706, 124357962, 124358654, 124361800, 124361941, 124361943, 124361944, 124361945, 124363353, 124366181, 124367172, 124367503, 124367723, 124367830, 124367831, 124367832, 124367833, 124367834, 124368352, 124369242, 124370452, 124371224, 124371540, 124373887; prostaglandin-H2 D-isomerase / glutathione transferase: 124355503, 124359197, 124359713, 124359714, 124366172, 124366173, 124366369, 124366374, 124366381, 124366382, 124366747, 124366896, 124367539, 124367541, 124367542, 124367544, 124372366, 124373429, 124373430, 124374570.
  1-Nitronaphthalene-7,8-oxide => 1-Nitro-7-hydroxy-8-glutathionyl-7,8-dihydronaphthalene. 1-Nitronaphthalene-7,8-oxide + Glutathione <=> 1-Nitro-7-hydroxy-8-glutathionyl-7,8-dihydronaphthalene (R07023, EC 2.5.1.18). Catalysed by glutathione S-transferase: Mgstl, 124355869, 124356706, 124357962, 124358654, 124361800, 124361941, 124361943, 124361944, 124361945, 124363353, 124366181, 124367172, 124367503, 124367723, 124367830, 124367831, 124367832, 124367833, 124367834, 124368352, 124369242, 124370452, 124371224, 124371540, 124373887; prostaglandin-H2 D-isomerase / glutathione transferase: 124355503, 124359197, 124359713, 124359714, 124366172, 124366173, 124366369, 124366374, 124366381, 124366382, 124366747, 124366896, 124367539, 124367541, 124367542, 124367544, 124372366, 124373429, 124373430, 124374570.
  1-Nitronaphthalene-7,8-oxide => 1-Nitro-7-glutathionyl-8-hydroxy-7,8-dihydronaphthalene. 1-Nitronaphthalene-7,8-oxide + Glutathione <=> 1-Nitro-7-glutathionyl-8-hydroxy-7,8-dihydronaphthalene (R07024, EC 2.5.1.18). Catalysed by glutathione S-transferase: Mgstl, 124355869, 124356706, 124357962, 124358654, 124361800, 124361941, 124361943, 124361944, 124361945, 124363353, 124366181, 124367172, 124367503, 124367723, 124367830, 124367831, 124367832, 124367833, 124367834, 124368352, 124369242, 124370452, 124371224, 124371540, 124373887; prostaglandin-H2 D-isomerase / glutathione transferase: 124355503, 124359197, 124359713, 124359714, 124366172, 124366173, 124366369, 124366374, 124366381, 124366382, 124366747, 124366896, 124367539, 124367541, 124367542, 124367544, 124372366, 124373429, 124373430, 124374570.
  1-Nitronaphthalene-5,6-oxide => 1-Nitro-5-hydroxy-6-glutathionyl-5,6-dihydronaphthalene. 1-Nitronaphthalene-5,6-oxide + Glutathione <=> 1-Nitro-5-hydroxy-6-glutathionyl-5,6-dihydronaphthalene (R07025, EC 2.5.1.18). Catalysed by glutathione S-transferase: Mgstl, 124355869, 124356706, 124357962, 124358654, 124361800, 124361941, 124361943, 124361944, 124361945, 124363353, 124366181, 124367172, 124367503, 124367723, 124367830, 124367831, 124367832, 124367833, 124367834, 124368352, 124369242, 124370452, 124371224, 124371540, 124373887; prostaglandin-H2 D-isomerase / glutathione transferase: 124355503, 124359197, 124359713, 124359714, 124366172, 124366173, 124366369, 124366374, 124366381, 124366382, 124366747, 124366896, 124367539, 124367541, 124367542, 124367544, 124372366, 124373429, 124373430, 124374570.
  1-Nitronaphthalene-5,6-oxide => 1-Nitro-5-glutathionyl-6-hydroxy-5,6-dihydronaphthalene. 1-Nitronaphthalene-5,6-oxide + Glutathione <=> 1-Nitro-5-glutathionyl-6-hydroxy-5,6-dihydronaphthalene (R07026, EC 2.5.1.18). Catalysed by glutathione S-transferase: Mgstl, 124355869, 124356706, 124357962, 124358654, 124361800, 124361941, 124361943, 124361944, 124361945, 124363353, 124366181, 124367172, 124367503, 124367723, 124367830, 124367831, 124367832, 124367833, 124367834, 124368352, 124369242, 124370452, 124371224, 124371540, 124373887; prostaglandin-H2 D-isomerase / glutathione transferase: 124355503, 124359197, 124359713, 124359714, 124366172, 124366173, 124366369, 124366374, 124366381, 124366382, 124366747, 124366896, 124367539, 124367541, 124367542, 124367544, 124372366, 124373429, 124373430, 124374570.
  Bromobenzene-3,4-oxide => 3,4-Dihydro-3-hydroxy-4-S-glutathionyl bromobenzene. Bromobenzene-3,4-oxide + Glutathione <=> 3,4-Dihydro-3-hydroxy-4-S-glutathionyl bromobenzene (R07069, EC 2.5.1.18). Catalysed by glutathione S-transferase: Mgstl, 124355869, 124356706, 124357962, 124358654, 124361800, 124361941, 124361943, 124361944, 124361945, 124363353, 124366181, 124367172, 124367503, 124367723, 124367830, 124367831, 124367832, 124367833, 124367834, 124368352, 124369242, 124370452, 124371224, 124371540, 124373887; prostaglandin-H2 D-isomerase / glutathione transferase: 124355503, 124359197, 124359713, 124359714, 124366172, 124366173, 124366369, 124366374, 124366381, 124366382, 124366747, 124366896, 124367539, 124367541, 124367542, 124367544, 124372366, 124373429, 124373430, 124374570.
  Bromobenzene-2,3-oxide => 2,3-Dihydro-2-S-glutathionyl-3-hydroxy bromobenzene. Bromobenzene-2,3-oxide + Glutathione <=> 2,3-Dihydro-2-S-glutathionyl-3-hydroxy bromobenzene (R07070, EC 2.5.1.18). Catalysed by glutathione S-transferase: Mgstl, 124355869, 124356706, 124357962, 124358654, 124361800, 124361941, 124361943, 124361944, 124361945, 124363353, 124366181, 124367172, 124367503, 124367723, 124367830, 124367831, 124367832, 124367833, 124367834, 124368352, 124369242, 124370452, 124371224, 124371540, 124373887; prostaglandin-H2 D-isomerase / glutathione transferase: 124355503, 124359197, 124359713, 124359714, 124366172, 124366173, 124366369, 124366374, 124366381, 124366382, 124366747, 124366896, 124367539, 124367541, 124367542, 124367544, 124372366, 124373429, 124373430, 124374570.
  Benzo[a]pyrene-7,8-dihydrodiol => 7,8-Dihydro-7-hydroxy-8-S-glutathionyl-benzo[a]pyrene. Benzo[a]pyrene-7,8-dihydrodiol + Glutathione <=> 7,8-Dihydro-7-hydroxy-8-S-glutathionyl-benzo[a]pyrene + H2O (R07084, EC 2.5.1.18). Catalysed by glutathione S-transferase: Mgstl, 124355869, 124356706, 124357962, 124358654, 124361800, 124361941, 124361943, 124361944, 124361945, 124363353, 124366181, 124367172, 124367503, 124367723, 124367830, 124367831, 124367832, 124367833, 124367834, 124368352, 124369242, 124370452, 124371224, 124371540, 124373887; prostaglandin-H2 D-isomerase / glutathione transferase: 124355503, 124359197, 124359713, 124359714, 124366172, 124366173, 124366369, 124366374, 124366381, 124366382, 124366747, 124366896, 124367539, 124367541, 124367542, 124367544, 124372366, 124373429, 124373430, 124374570.
  Benzo[a]pyrene-4,5-oxide => 4,5-Dihydro-4-hydroxy-5-S-glutathionyl-benzo[a]pyrene. Benzo[a]pyrene-4,5-oxide + Glutathione <=> 4,5-Dihydro-4-hydroxy-5-S-glutathionyl-benzo[a]pyrene (R07083, EC 2.5.1.18). Catalysed by glutathione S-transferase: Mgstl, 124355869, 124356706, 124357962, 124358654, 124361800, 124361941, 124361943, 124361944, 124361945, 124363353, 124366181, 124367172, 124367503, 124367723, 124367830, 124367831, 124367832, 124367833, 124367834, 124368352, 124369242, 124370452, 124371224, 124371540, 124373887; prostaglandin-H2 D-isomerase / glutathione transferase: 124355503, 124359197, 124359713, 124359714, 124366172, 124366173, 124366369, 124366374, 124366381, 124366382, 124366747, 124366896, 124367539, 124367541, 124367542, 124367544, 124372366, 124373429, 124373430, 124374570.
  2,2-Dichloroacetaldehyde => S-(2,2-Dichloro-1-hydroxy)ethyl glutathione. 2,2-Dichloroacetaldehyde + Glutathione <=> S-(2,2-Dichloro-1-hydroxy)ethyl glutathione (R07091, EC 2.5.1.18). Catalysed by glutathione S-transferase: Mgstl, 124355869, 124356706, 124357962, 124358654, 124361800, 124361941, 124361943, 124361944, 124361945, 124363353, 124366181, 124367172, 124367503, 124367723, 124367830, 124367831, 124367832, 124367833, 124367834, 124368352, 124369242, 124370452, 124371224, 124371540, 124373887; prostaglandin-H2 D-isomerase / glutathione transferase: 124355503, 124359197, 124359713, 124359714, 124366172, 124366173, 124366369, 124366374, 124366381, 124366382, 124366747, 124366896, 124367539, 124367541, 124367542, 124367544, 124372366, 124373429, 124373430, 124374570.
  1,1-Dichloroethylene epoxide => 2-(S-Glutathionyl)acetyl chloride. 1,1-Dichloroethylene epoxide + Glutathione <=> 2-(S-Glutathionyl)acetyl chloride + Hydrochloric acid (R07092, EC 2.5.1.18). Catalysed by glutathione S-transferase: Mgstl, 124355869, 124356706, 124357962, 124358654, 124361800, 124361941, 124361943, 124361944, 124361945, 124363353, 124366181, 124367172, 124367503, 124367723, 124367830, 124367831, 124367832, 124367833, 124367834, 124368352, 124369242, 124370452, 124371224, 124371540, 124373887; prostaglandin-H2 D-isomerase / glutathione transferase: 124355503, 124359197, 124359713, 124359714, 124366172, 124366173, 124366369, 124366374, 124366381, 124366382, 124366747, 124366896, 124367539, 124367541, 124367542, 124367544, 124372366, 124373429, 124373430, 124374570.
  2-(S-Glutathionyl)acetyl chloride => 2-(S-Glutathionyl)acetyl glutathione. 2-(S-Glutathionyl)acetyl chloride + Glutathione <=> 2-(S-Glutathionyl)acetyl glutathione + Hydrochloric acid (R07094, EC 2.5.1.18). Catalysed by glutathione S-transferase: Mgstl, 124355869, 124356706, 124357962, 124358654, 124361800, 124361941, 124361943, 124361944, 124361945, 124363353, 124366181, 124367172, 124367503, 124367723, 124367830, 124367831, 124367832, 124367833, 124367834, 124368352, 124369242, 124370452, 124371224, 124371540, 124373887; prostaglandin-H2 D-isomerase / glutathione transferase: 124355503, 124359197, 124359713, 124359714, 124366172, 124366173, 124366369, 124366374, 124366381, 124366382, 124366747, 124366896, 124367539, 124367541, 124367542, 124367544, 124372366, 124373429, 124373430, 124374570.
  Chloroacetyl chloride => S-(2-Chloroacetyl)glutathione. Chloroacetyl chloride + Glutathione <=> S-(2-Chloroacetyl)glutathione + Hydrochloric acid (R07093, EC 2.5.1.18). Catalysed by glutathione S-transferase: Mgstl, 124355869, 124356706, 124357962, 124358654, 124361800, 124361941, 124361943, 124361944, 124361945, 124363353, 124366181, 124367172, 124367503, 124367723, 124367830, 124367831, 124367832, 124367833, 124367834, 124368352, 124369242, 124370452, 124371224, 124371540, 124373887; prostaglandin-H2 D-isomerase / glutathione transferase: 124355503, 124359197, 124359713, 124359714, 124366172, 124366173, 124366369, 124366374, 124366381, 124366382, 124366747, 124366896, 124367539, 124367541, 124367542, 124367544, 124372366, 124373429, 124373430, 124374570.
  Chloral hydrate => Trichloroacetate. Chloral hydrate + NAD+ <=> Trichloroacetate + NADH + H+ (R07104, EC 1.2.1.5). Catalysed by aldehyde dehydrogenase (NAD(P)+): Aldh-III (124354901).
  Chloral hydrate => Trichloroethanol. Chloral hydrate + NADH + H+ <=> Trichloroethanol + NAD+ + H2O (R07105, EC 1.1.1.1). Catalysed by S-(hydroxymethyl)glutathione dehydrogenase / alcohol dehydrogenase: 124359338, 124359339.
  Trichloroethanol <=> Trichloroethanol glucuronide. Trichloroethanol + UDP-glucuronate <=> Trichloroethanol glucuronide + UDP (R07106, EC 2.4.1.17). Catalysed by glucuronosyltransferase: 124352719, 124352720, 124352721, 124353979, 124354733, 124354735, 124354736, 124354942, 124354943, 124354945, 124354947, 124354948, 124354958, 124354959, 124354963, 124355454, 124355520, 124355521, 124355879, 124355885, 124356360, 124356361, 124356362, 124359966, 124362431, 124365848, 124365857, 124365858, 124365982, 124369824, 124372159, 124372952, 124373602, 124374548.
  Trichloroethene => S-(1,2-Dichlorovinyl)glutathione. Trichloroethene + Glutathione <=> S-(1,2-Dichlorovinyl)glutathione + Hydrochloric acid (R07100, EC 2.5.1.18). Catalysed by glutathione S-transferase: Mgstl, 124355869, 124356706, 124357962, 124358654, 124361800, 124361941, 124361943, 124361944, 124361945, 124363353, 124366181, 124367172, 124367503, 124367723, 124367830, 124367831, 124367832, 124367833, 124367834, 124368352, 124369242, 124370452, 124371224, 124371540, 124373887; prostaglandin-H2 D-isomerase / glutathione transferase: 124355503, 124359197, 124359713, 124359714, 124366172, 124366173, 124366369, 124366374, 124366381, 124366382, 124366747, 124366896, 124367539, 124367541, 124367542, 124367544, 124372366, 124373429, 124373430, 124374570.
  2-Bromoacetaldehyde => S-(Formylmethyl)glutathione. 2-Bromoacetaldehyde + Glutathione <=> S-(Formylmethyl)glutathione + Hydrobromic acid (R07116, EC 2.5.1.18). Catalysed by glutathione S-transferase: Mgstl, 124355869, 124356706, 124357962, 124358654, 124361800, 124361941, 124361943, 124361944, 124361945, 124363353, 124366181, 124367172, 124367503, 124367723, 124367830, 124367831, 124367832, 124367833, 124367834, 124368352, 124369242, 124370452, 124371224, 124371540, 124373887; prostaglandin-H2 D-isomerase / glutathione transferase: 124355503, 124359197, 124359713, 124359714, 124366172, 124366173, 124366369, 124366374, 124366381, 124366382, 124366747, 124366896, 124367539, 124367541, 124367542, 124367544, 124372366, 124373429, 124373430, 124374570.
  1,2-Dibromoethane => Glutathione episulfonium ion. 1,2-Dibromoethane + Glutathione + H+ <=> Glutathione episulfonium ion + 2 Hydrobromic acid (R07113, EC 2.5.1.18). Catalysed by glutathione S-transferase: Mgstl, 124355869, 124356706, 124357962, 124358654, 124361800, 124361941, 124361943, 124361944, 124361945, 124363353, 124366181, 124367172, 124367503, 124367723, 124367830, 124367831, 124367832, 124367833, 124367834, 124368352, 124369242, 124370452, 124371224, 124371540, 124373887; prostaglandin-H2 D-isomerase / glutathione transferase: 124355503, 124359197, 124359713, 124359714, 124366172, 124366173, 124366369, 124366374, 124366381, 124366382, 124366747, 124366896, 124367539, 124367541, 124367542, 124367544, 124372366, 124373429, 124373430, 124374570.
  Aflatoxin B1-exo-8,9-epoxide => Aflatoxin B1exo-8,9-epoxide-GSH. Aflatoxin B1-exo-8,9-epoxide + Glutathione <=> Aflatoxin B1exo-8,9-epoxide-GSH (R09409, EC 2.5.1.18). Catalysed by glutathione S-transferase: Mgstl, 124355869, 124356706, 124357962, 124358654, 124361800, 124361941, 124361943, 124361944, 124361945, 124363353, 124366181, 124367172, 124367503, 124367723, 124367830, 124367831, 124367832, 124367833, 124367834, 124368352, 124369242, 124370452, 124371224, 124371540, 124373887; prostaglandin-H2 D-isomerase / glutathione transferase: 124355503, 124359197, 124359713, 124359714, 124366172, 124366173, 124366369, 124366374, 124366381, 124366382, 124366747, 124366896, 124367539, 124367541, 124367542, 124367544, 124372366, 124373429, 124373430, 124374570.
  4-(N-Nitrosomethylamino)-1-(3-pyridyl)-1-butanone => 4-(Methylnitrosamino)-1-(3-pyridyl)-1-butanol. 4-(N-Nitrosomethylamino)-1-(3-pyridyl)-1-butanone + NADPH + H+ <=> 4-(Methylnitrosamino)-1-(3-pyridyl)-1-butanol + NADP+ (R09420, EC 1.1.1.184). Catalysed by carbonyl reductase 1: 124356882, 124356884, 124358221; carbonyl reductase 3: 124356684, 124356998.
  Links 4-(Methylnitrosamino)-1-(3-pyridyl)-1-butanol and 4-(Methylnitrosamino)-1-(3-pyridyl)-1-butanol glucuronide. 4-(Methylnitrosamino)-1-(3-pyridyl)-1-butanol + UDP-glucuronate <=> 4-(Methylnitrosamino)-1-(3-pyridyl)-1-butanol glucuronide + UDP (R09426, EC 2.4.1.17). Catalysed by glucuronosyltransferase: 124352719, 124352720, 124352721, 124353979, 124354733, 124354735, 124354736, 124354942, 124354943, 124354945, 124354947, 124354948, 124354958, 124354959, 124354963, 124355454, 124355520, 124355521, 124355879, 124355885, 124356360, 124356361, 124356362, 124359966, 124362431, 124365848, 124365857, 124365858, 124365982, 124369824, 124372159, 124372952, 124373602, 124374548.
  Links 4-(Methylnitrosamino)-1-(3-pyridyl)-1-butanol and NNAL-N-glucuronide. 4-(Methylnitrosamino)-1-(3-pyridyl)-1-butanol + UDP-glucuronate <=> NNAL-N-glucuronide + UDP (R09427, EC 2.4.1.17). Catalysed by glucuronosyltransferase: 124352719, 124352720, 124352721, 124353979, 124354733, 124354735, 124354736, 124354942, 124354943, 124354945, 124354947, 124354948, 124354958, 124354959, 124354963, 124355454, 124355520, 124355521, 124355879, 124355885, 124356360, 124356361, 124356362, 124359966, 124362431, 124365848, 124365857, 124365858, 124365982, 124369824, 124372159, 124372952, 124373602, 124374548.

Compounds on the reference map, across all species:
Nicotine; Naphthalene; 1,4-Naphthoquinone; Naphthalene-1,2-diol; 1,2-Dihydronaphthalene-1,2-diol; Chloroacetic acid; Trichloroethene; Aflatoxin B1; Chloral hydrate; Trichloroethanol; Benzo[a]pyrene; Bromobenzene; 1,2-Dibromoethane; TCE epoxide; Dichloroacetate; Trichloroacetate; Aflatoxin B1exo-8,9-epoxide-GSH; 2-Naphthol; 1-Naphthol; 1,1-Dichloroethylene; 1-Nitronaphthalene; 4-Bromophenol; 9-Hydroxybenzo[a]pyrene; 1,2-Naphthoquinone; 1,2-Dihydroxy-3,4-epoxy-1,2,3,4-tetrahydronaphthalene; 1,4-Dihydroxynaphthalene; (1R,2S)-Naphthalene 1,2-oxide; (1S,2R)-Naphthalene 1,2-oxide; 1-Nitrosonaphthalene; N-Hydroxy-1-aminonaphthalene; 1-Naphthylamine; (1R)-Hydroxy-(2R)-glutathionyl-1,2-dihydronaphthalene; (1S)-Hydroxy-(2S)-glutathionyl-1,2-dihydronaphthalene; (1R)-Glutathionyl-(2R)-hydroxy-1,2-dihydronaphthalene; (1R)-Hydroxy-(2R)-N-acetyl-L-cysteinyl-1,2-dihydronaphthalene; (1R)-N-Acetyl-L-cysteinyl-(2R)-hydroxy-1,2-dihydronaphthalene; (1S)-Hydroxy-(2S)-N-acetyl-L-cysteinyl-1,2-dihydronaphthalene; (1R,2R)-3-[(1,2-Dihydro-2-hydroxy-1-naphthalenyl)thio]-2-oxopropanoic acid; 1-Nitronaphthalene-5,6-oxide; 1-Nitro-5,6-dihydroxy-dihydronaphthalene; 1-Nitronaphthalene-7,8-oxide; 1-Nitro-7-hydroxy-8-glutathionyl-7,8-dihydronaphthalene; 1-Nitro-7-glutathionyl-8-hydroxy-7,8-dihydronaphthalene; 1-Nitro-5-hydroxy-6-glutathionyl-5,6-dihydronaphthalene; 1-Nitro-5-glutathionyl-6-hydroxy-5,6-dihydronaphthalene; Bromobenzene-3,4-oxide; Bromobenzene-2,3-oxide; 2-Bromophenol; Bromobenzene-2,3-dihydrodiol; 4-Bromocatechol; Bromobenzene-3,4-dihydrodiol; 4-Bromophenol-2,3-epoxide; 4-Bromo-3,5-cyclohexadiene-1,2-dione; 3,4-Dihydro-3-hydroxy-4-S-glutathionyl bromobenzene; 2,3-Dihydro-2-S-glutathionyl-3-hydroxy bromobenzene; Benzo[a]pyrene-9,10-oxide; Benzo[a]pyrene-7,8-oxide; Benzo[a]pyrene-4,5-oxide; Benzo[a]pyrene-7,8-dihydrodiol; Benzo[a]pyrene-7,8-dihydrodiol-9,10-oxide; 9-Hydroxybenzo[a]pyrene-4,5-oxide; 4,5-Dihydro-4-hydroxy-5-S-glutathionyl-benzo[a]pyrene; 7,8-Dihydro-7-hydroxy-8-S-glutathionyl-benzo[a]pyrene; 1,1-Dichloroethylene epoxide; 2,2-Dichloroacetaldehyde; Chloroacetyl chloride; 2,2-Dichloro-1,1-ethanediol; S-(2,2-Dichloro-1-hydroxy)ethyl glutathione; 2-S-Glutathionyl acetate; 2-(S-Glutathionyl)acetyl glutathione; S-(2-Chloroacetyl)glutathione; 2-(S-Glutathionyl)acetyl chloride; Chloral; Dichloroacetyl chloride; S-(1,2-Dichlorovinyl)glutathione; Trichloroethanol glucuronide; 2-Bromoacetaldehyde; S-(Formylmethyl)glutathione; Thiodiacetic acid; Thiodiacetic acid sulfoxide; Glutathione episulfonium ion; S-(2-Hydroxyethyl)glutathione; S-(2-Hydroxyethyl)-N-acetyl-L-cysteine; S-[2-(N7-Guanyl)ethyl]-N-acetyl-L-cysteine; 4-(N-Nitrosomethylamino)-1-(3-pyridyl)-1-butanone; Aflatoxin M1; 7,12-Dimethylbenz[a]anthracene; 1a,11b-Dihydro-4,9-dimethylbenz[a]anthra[3,4-b]oxirene; trans-3,4-Dihydro-3,4-dihydroxy-7,12-dimethylbenz[a]anthracene; (1aalpha,2beta,3alpha,11calpha)-1a,2,3,11c-Tetrahydro-6,11-dimethylbenzo[6,7]phenanthro[3,4-b]oxirene-2,3-diol; 7-Hydroxymethyl-12-methylbenz[a]anthracene; 7-Hydroxymethyl-12-methylbenz[a]anthracene sulfate; 4-[(Hydroxymethyl)nitrosoamino]-1-(3-pyridinyl)-1-butanone; 4-(Nitrosoamino)-1-(3-pyridinyl)-1-butanone; 4-Hydroxy-1-(3-pyridinyl)-1-butanone; 4-Hydroxy-4-(methylnitrosoamino)-1-(3-pyridinyl)-1-butanone; 4-Oxo-1-(3-pyridyl)-1-butanone; N-Nitrosomethanamine; 3-Succinoylpyridine; 4-(Methylnitrosamino)-1-(3-pyridyl)-1-butanol; 1-(Methylnitrosoamino)-4-(3-pyridinyl)-1,4-butanediol; 5-(3-Pyridyl)-2-hydroxytetrahydrofuran; gamma-Hydroxy-3-pyridinebutanoate; alpha-[3-[(Hydroxymethyl)nitrosoamino]propyl]-3-pyridinemethanol; alpha-[3-(Nitrosoamino)propyl]-3-pyridinemethanol; 1-(3-Pyridinyl)-1,4-butanediol; Aflatoxin Q1; Aflatoxin B1-exo-8,9-epoxide; Aflatoxin B1 diol; Aflatoxin B1 dialdehyde; 6-[2,3-Dihydroxy-1-(hydroxymethyl)propyl]-1,2-dihydro-7-hydroxy-9-methoxy-cyclopenta[c][1]benzopyran-3,4-dione; 1,2,3,4-Tetrahydro-alpha,7-dihydroxy-beta-(hydroxymethyl)-9-methoxy-3,4-dioxocyclopenta[c][1]benzopyran-6-propanal; alpha-(1,2-Dihydroxyethyl)-1,2,3,4-tetrahydro-7-hydroxy-9-methoxy-3,4-dioxocyclopenta[c][1]benzopyran-6-acetaldehyde; Aflatoxin-M1-8,9-epoxide; Aflatoxin B1-endo-8,9-epoxide; 4-(Methylnitrosamino)-1-(1-oxido-3-pyridinyl)-1-butanone; 4-(Methylnitrosamino)-1-(3-pyridyl-N-oxide)-1-butanol; 7,12-Dimethylbenz[a]anthracene 5,6-oxide; 4-(Methylnitrosamino)-1-(3-pyridyl)-1-butanol glucuronide; NNAL-N-glucuronide; trans-5,6-Dihydro-5,6-dihydroxy-7,12-dimethylbenz[a]anthracene
